Protoheme biosynthesis in Paraurantiacibacter namhicola

Class: Porphyrin-containing compound metabolism. Proteins placed by automatic annotation (unreviewed entries).

Sub-pathway: protoheme from protoporphyrin-IX
Step 1 of 1: protoporphyrin ferrochelatase (EC 4.98.1.1); coproporphyrin ferrochelatase (EC 4.99.1.9). Genes: hemH (A6F65_00809, A0A1C7D6N7)
  heme b + 2 H(+) = protoporphyrin IX + Fe(2+) [RHEA:22584]
  Fe-coproporphyrin III + 2 H(+) = coproporphyrin III + Fe(2+) [RHEA:49572]
